Organism: Paracoccus aestuarii. Proteins placed by automatic annotation (unreviewed entries).

Sub-pathway: S-adenosyl-L-methionine from L-methionine
Step 1 of 1: methionine adenosyltransferase (EC 2.5.1.6). Genes: metK (D3P06_04805, A0A418ZZY7)
  L-methionine + ATP + H2O = S-adenosyl-L-methionine + phosphate + diphosphate [RHEA:21080]

Pathway: S-adenosyl-L-methionine biosynthesis (amino-acid biosynthesis) in Paracoccus aestuarii.
